L-valine biosynthesis in Xenorhabdus japonica

Class: Amino-acid biosynthesis. Proteins placed by automatic annotation (unreviewed entries).

Sub-pathway: L-valine from pyruvate
Step 1 of 4: acetolactate synthase (EC 2.2.1.6). Genes: SAMN05421579_1017 (A0A1I4Y5T2), SAMN05421579_12120 (A0A1I5BR87), SAMN05421579_12121 (A0A1I5BRB8)
  2 pyruvate + H(+) = (2S)-2-acetolactate + CO2 [RHEA:25249]
Step 2 of 4: ketol-acid reductoisomerase (NADP(+)) (EC 1.1.1.86); ketol-acid reductoisomerase [NAD(P)(+)] (EC 1.1.1.383). Genes: ilvC (SAMN05421579_10113, A0A1I4Y647)
  (2R)-2,3-dihydroxy-3-methylbutanoate + NADP(+) = (2S)-2-acetolactate + NADPH + H(+) [RHEA:22068]
  (2R,3R)-2,3-dihydroxy-3-methylpentanoate + NADP(+) = (S)-2-ethyl-2-hydroxy-3-oxobutanoate + NADPH + H(+) [RHEA:13493]
Step 3 of 4: dihydroxy-acid dehydratase (EC 4.2.1.9). Genes: ilvD (SAMN05421579_10110, A0A1I4Y6X4)
  (2R,3R)-2,3-dihydroxy-3-methylpentanoate = (S)-3-methyl-2-oxopentanoate + H2O [RHEA:27694]
  (2R)-2,3-dihydroxy-3-methylbutanoate = 3-methyl-2-oxobutanoate + H2O [RHEA:24809]
Step 4 of 4: branched-chain-amino-acid transaminase (EC 2.6.1.42). Genes: ilvE (SAMN05421579_1019, A0A1I4Y7I4)
  L-leucine + 2-oxoglutarate = 4-methyl-2-oxopentanoate + L-glutamate [RHEA:18321]
  L-isoleucine + 2-oxoglutarate = (S)-3-methyl-2-oxopentanoate + L-glutamate [RHEA:24801]
  L-valine + 2-oxoglutarate = 3-methyl-2-oxobutanoate + L-glutamate [RHEA:24813]
